Organism: Pongo abelii. Proteins placed by automatic annotation (unreviewed entries).

Member: sulfite oxidase (EC 1.8.3.1). Genes: DKFZp469C2029 (Q5RFS6), SUOX (A0A2J8UHV0)
  sulfite + O2 + H2O = sulfate + H2O2 [RHEA:24600]

Pathway: sulfur metabolism (energy metabolism) in Pongo abelii.
